phosphatidylglycerol biosynthesis I (plastidic)

Organism: Citrus sinensis
Source: SweetorangeCyc enzyme list, placed on PMN pathways by enzyme name (computationally predicted pathway/genome database)

Identifier: PWY4FS-7
Pathway class: Phosphatidylglycerol Biosynthesis
Sub-pathways: CDP-diacylglycerol biosynthesis II
Evidence in the reference record: computational

Summary (from the reference record of this pathway):
This pathway occurs in the plastid. Plastid envelop and thylakoid membranes are predominated by glycolipids. Phosphatidylglycerol is the the only phospholipid found in chloroplast thylakoids, and is critical for the structural and functional integrity of the thylakoid membranes. In this pathway, phosphatidylglycerol is assembled de novo from the newly synthesized fatty acids (acyl-ACPs) within the plastid. It is also referred as the prokaryotic pathway. In Arabidopsis, this pathway accounts for about 85% of phosphatidylglycerol in the plastid.

Reaction steps:
[CDP-diacylglycerol biosynthesis II]
1. glycerone phosphate + NAD(P)H + H+ => sn-glycerol 3-phosphate + NAD(P)+ (EC 1.1.1.94; GLYC3PDEHYDROGBIOSYN-RXN)
   no enzyme is linked to this step in the database
2. an acyl-[acyl-carrier protein] + sn-glycerol 3-phosphate => a 2-lysophosphatidate + a soluble [acyl-carrier protein] (EC 2.3.1.15; RXN-10462)
   enzyme: acyl-acp:sn-glycerol-3-phosphate 1-O-acyltransferase, encoded by ORANGE1.1G017205M.G, ORANGE1.1G033699M.G, ORANGE1.1G035573M.G, ORANGE1.1G036021M.G, ORANGE1.1G042288M.G, ORANGE1.1G043920M.G, ORANGE1.1G010860M.G, ORANGE1.1G009120M.G, ORANGE1.1G042170M.G, ORANGE1.1G038704M.G, ORANGE1.1G009762M.G, ORANGE1.1G018906M.G
3. a 2-lysophosphatidate + an acyl-[acyl-carrier protein] => a phosphatidate + a soluble [acyl-carrier protein] (EC 2.3.1.51; 1-ACYLGLYCEROL-3-P-ACYLTRANSFER-RXN)
   no enzyme is linked to this step in the database
4. CTP + a phosphatidate + H+ => a CDP-diacylglycerol + diphosphate (EC 2.7.7.41; CDPDIGLYSYN-RXN)
   enzyme: CTP:phosphatidate cytidyltransferase, encoded by ORANGE1.1G015272M.G, ORANGE1.1G037930M.G, ORANGE1.1G014818M.G
5. a CDP-diacylglycerol + sn-glycerol 3-phosphate => CMP + a phosphatidylglycerophosphate + H+ (EC 2.7.8.5; PHOSPHAGLYPSYN-RXN)
   enzyme: phosphatidylglycerophosphate synthase, encoded by ORANGE1.1G018312M.G
6. a phosphatidylglycerophosphate + H2O => a phosphatidylglycerol + phosphate (EC 3.1.3.27; PGPPHOSPHA-RXN)
   enzyme: phosphatidylglycerophosphatase, encoded by ORANGE1.1G017982M.G

Genes (17): ORANGE1.1G017205M.G, ORANGE1.1G033699M.G, ORANGE1.1G035573M.G, ORANGE1.1G036021M.G, ORANGE1.1G042288M.G, ORANGE1.1G043920M.G, ORANGE1.1G010860M.G, ORANGE1.1G009120M.G, ORANGE1.1G042170M.G, ORANGE1.1G038704M.G, ORANGE1.1G009762M.G, ORANGE1.1G018906M.G, ORANGE1.1G015272M.G, ORANGE1.1G037930M.G, ORANGE1.1G014818M.G, ORANGE1.1G018312M.G, ORANGE1.1G017982M.G
